Organism: Marinomonas piezotolerans. Proteins placed by automatic annotation (unreviewed entries).

Sub-pathway: lipid IV(A) from (3R)-3-hydroxytetradecanoyl-[acyl-carrier-protein] and UDP-N-acetyl-alpha-D-glucosamine
Step 1 of 6: acyl-[acyl-carrier-protein]--UDP-N-acetylglucosamine O-acyltransferase (EC 2.3.1.129). Genes: lpxA (DN730_10225, A0A370UAH1)
  a (3R)-hydroxyacyl-[ACP] + UDP-N-acetyl-alpha-D-glucosamine = a UDP-3-O-[(3R)-3-hydroxyacyl]-N-acetyl-alpha-D-glucosamine + holo-[ACP] [RHEA:67812]
Step 2 of 6: UDP-3-O-acyl-N-acetylglucosamine deacetylase (EC 3.5.1.108). Genes: lpxC (DN730_16630, A0A370U5A1)
  a UDP-3-O-[(3R)-3-hydroxyacyl]-N-acetyl-alpha-D-glucosamine + H2O = a UDP-3-O-[(3R)-3-hydroxyacyl]-alpha-D-glucosamine + acetate [RHEA:67816]
Step 4 of 6: UDP-2,3-diacylglucosamine diphosphatase (EC 3.6.1.54). Genes: lpxH (DN730_02935, A0A370UE00)
  UDP-2-N,3-O-bis[(3R)-3-hydroxytetradecanoyl]-alpha-D-glucosamine + H2O = 2-N,3-O-bis[(3R)-3-hydroxytetradecanoyl]-alpha-D-glucosaminyl 1-phosphate + UMP + 2 H(+) [RHEA:25213]
Step 6 of 6: tetraacyldisaccharide 4'-kinase (EC 2.7.1.130). Genes: lpxK (DN730_02255, A0A370UDN5)
  a lipid A disaccharide + ATP = a lipid IVA + ADP + H(+) [RHEA:67840]

Pathway: lipid IV(A) biosynthesis (glycolipid biosynthesis) in Marinomonas piezotolerans.
